Organism: Massilia violaceinigra. Proteins placed by automatic annotation (unreviewed entries).

Member: D-alanine--D-alanine ligase (EC 6.3.2.4). Genes: ddl (CR152_08040, A0A2D2DHL2)
  2 D-alanine + ATP = D-alanyl-D-alanine + ADP + phosphate + H(+) [RHEA:11224]
Member: UDP-N-acetylmuramate dehydrogenase (EC 1.3.1.98). Genes: murB (CR152_30905, A0A2D2DTY1)
  UDP-N-acetyl-alpha-D-muramate + NADP(+) = UDP-N-acetyl-3-O-(1-carboxyvinyl)-alpha-D-glucosamine + NADPH + H(+) [RHEA:12248]
Member: glutamate racemase (EC 5.1.1.3). Genes: murI (CR152_09275, A0A2D2DI86)
  L-glutamate = D-glutamate [RHEA:12813]
Member: UDP-N-acetylmuramoyl-L-alanine--D-glutamate ligase (EC 6.3.2.9). Genes: murD (CR152_08020, A0A2D2DHL7)
  UDP-N-acetyl-alpha-D-muramoyl-L-alanine + D-glutamate + ATP = UDP-N-acetyl-alpha-D-muramoyl-L-alanyl-D-glutamate + ADP + phosphate + H(+) [RHEA:16429]
Member: UDP-N-acetylglucosamine 1-carboxyvinyltransferase (EC 2.5.1.7). Genes: murA (CR152_00955, A0A2D2DE20)
  phosphoenolpyruvate + UDP-N-acetyl-alpha-D-glucosamine = UDP-N-acetyl-3-O-(1-carboxyvinyl)-alpha-D-glucosamine + phosphate [RHEA:18681]
Member: UDP-N-acetylmuramate--L-alanine ligase (EC 6.3.2.8). Genes: murC (CR152_08035, A0A2D2DHK8)
  UDP-N-acetyl-alpha-D-muramate + L-alanine + ATP = UDP-N-acetyl-alpha-D-muramoyl-L-alanine + ADP + phosphate + H(+) [RHEA:23372]
Member: UDP-N-acetylmuramoyl-L-alanyl-D-glutamate--2,6-diaminopimelate ligase (EC 6.3.2.13). Genes: murE (CR152_08005, A0A2D2DHK3)
  UDP-N-acetyl-alpha-D-muramoyl-L-alanyl-D-glutamate + meso-2,6-diaminopimelate + ATP = UDP-N-acetyl-alpha-D-muramoyl-L-alanyl-gamma-D-glutamyl-meso-2,6-diaminopimelate + ADP + phosphate + H(+) [RHEA:23676]
Member: peptidoglycan glycosyltransferase (EC 2.4.99.28). Genes: CR152_04555 (A0A2D2DFX2), mrdB (CR152_06815, A0A2D2DGZ9), ftsW (CR152_08025, A0A2D2DHP0), mtgA (CR152_12475, A0A2D2DJV4), CR152_25275 (A0A2D2DR79), pbpC (CR152_30670, A0A2D2DTT2), CR152_08680 (A0A2D2DUY0), CR152_20220 (A0A2D2DVJ6)
  [GlcNAc-(1->4)-Mur2Ac(oyl-L-Ala-gamma-D-Glu-L-Lys-D-Ala-D-Ala)](n)-di-trans,octa-cis-undecaprenyl diphosphate + beta-D-GlcNAc-(1->4)-Mur2Ac(oyl-L-Ala-gamma-D-Glu-L-Lys-D-Ala-D-Ala)-di-trans,octa-cis-undecaprenyl diphosphate = [GlcNAc-(1->4)-Mur2Ac(oyl-L-Ala-gamma-D-Glu-L-Lys-D-Ala-D-Ala)](n+1)-di-trans,octa-cis-undecaprenyl diphosphate + di-trans,octa-cis-undecaprenyl diphosphate + H(+) [RHEA:23708]
Member: UDP-N-acetylmuramoyl-tripeptide--D-alanyl-D-alanine ligase (EC 6.3.2.10). Genes: murF (CR152_08010, A0A2D2DHK1)
  D-alanyl-D-alanine + UDP-N-acetyl-alpha-D-muramoyl-L-alanyl-gamma-D-glutamyl-meso-2,6-diaminopimelate + ATP = UDP-N-acetyl-alpha-D-muramoyl-L-alanyl-gamma-D-glutamyl-meso-2,6-diaminopimeloyl-D-alanyl-D-alanine + ADP + phosphate + H(+) [RHEA:28374]
Member: phospho-N-acetylmuramoyl-pentapeptide-transferase (EC 2.7.8.13). Genes: mraY (CR152_08015, A0A2D2DHL5)
  UDP-N-acetyl-alpha-D-muramoyl-L-alanyl-gamma-D-glutamyl-meso-2,6-diaminopimeloyl-D-alanyl-D-alanine + di-trans,octa-cis-undecaprenyl phosphate = di-trans,octa-cis-undecaprenyl diphospho-N-acetyl-alpha-D-muramoyl-L-alanyl-D-glutamyl-meso-2,6-diaminopimeloyl-D-alanyl-D-alanine + UMP [RHEA:28386]
Member: undecaprenyldiphospho-muramoylpentapeptide beta-N-acetylglucosaminyltransferase (EC 2.4.1.227). Genes: murG (CR152_08030, A0A2D2DHL0)
  di-trans,octa-cis-undecaprenyl diphospho-N-acetyl-alpha-D-muramoyl-L-alanyl-D-glutamyl-meso-2,6-diaminopimeloyl-D-alanyl-D-alanine + UDP-N-acetyl-alpha-D-glucosamine = di-trans,octa-cis-undecaprenyl diphospho-[N-acetyl-alpha-D-glucosaminyl-(1->4)]-N-acetyl-alpha-D-muramoyl-L-alanyl-D-glutamyl-meso-2,6-diaminopimeloyl-D-alanyl-D-alanine + UDP + H(+) [RHEA:31227]
Other members. Genes: CR152_00095 (A0A2D2DDQ0), CR152_03865 (A0A2D2DFH8), mrdA (CR152_06810, A0A2D2DH22), ftsI (CR152_08000, A0A2D2DHK0), CR152_22795 (A0A2D2DPX0), mviN (CR152_31195, A0A2D2DU50), CR152_28575 (A0A2D2DW22)

Pathway: peptidoglycan biosynthesis (cell wall biogenesis) in Massilia violaceinigra.
